Pathway: Exopolysaccharide biosynthesis - Streptomyces luomodiensis
KEGG pathway sluo00543
Organism: Streptomyces luomodiensis (Prokaryotes > Bacteria > Actinomycetota > Streptomyces)
Projected from a reference pathway through KEGG orthologs, so not all of it need apply to this organism.
Class: Metabolism > Glycan biosynthesis and metabolism

## Genes
  PS467_28035: MraY family glycosyltransferase [K02851; EC 2.7.8.33, 2.7.8.35]
